One subsystem of EMBL GEMs Spirochaeta thermophila DSM 6578, a genome-scale metabolic model of Spirochaeta thermophila DSM 6578: 5 reactions and 4 genes.
The model file names no subsystems; reactions are grouped by the subsystem or pathway that their identifiers have in BiGG, VMH, KEGG or MetaCyc, so a group may be only a fragment of its pathway.

1. Imidazole glycerol 3 phosphate synthase, EC 2.4.2.-, 4.1.3.-, 4.3.2.
   L-Glutamine + 5-[(5-phospho-1-deoxyribulos-1-ylamino)methylideneamino]-1-(5-phosphoribosyl)imidazole-4-carboxamide -> 5-Amino-1-(5-Phospho-D-ribosyl)imidazole-4-carboxamide + D-erythro-1-(Imidazol-4-yl)glycerol 3-phosphate + L-Glutamate + 2 H+  (cytosol)
   Genes: WP_014625231.1

2. Histidinol phosphate transaminase, EC 2.6.1.9
   L-Glutamate + 3-(Imidazol-4-yl)-2-oxopropyl phosphate -> 2-Oxoglutarate + H+ + L-Histidinol phosphate  (cytosol)
   Genes: WP_014625074.1

3. Ornithine transacetylase, EC 2.3.1.35
   N2-Acetyl-L-ornithine + L-Glutamate <-> N-Acetyl-L-glutamate + L Ornithine  (cytosol)
   Genes: WP_014625331.1

4. Phosphoribosyl AMP cyclohydrolase, EC 3.5.4.19
   H+ + H2O + 1-(5-Phosphoribosyl)-AMP -> 1-(5-Phosphoribosyl)-5-[(5-phosphoribosylamino)methylideneamino]imidazole-4-carboxamide  (cytosol)
   Genes: WP_014623812.1

5. 5 deoxyribos 5 ylhomocysteinase, EC 4.4.1.21
   H2O + S-Ribosyl-L-homocysteine -> L-Homocysteine + D-Ribose  (cytosol)

Genes: WP_014625074.1, WP_014625231.1, WP_014625331.1, WP_014623812.1

Subsystem: Amino acids and related molecules